L-arginine biosynthesis in Ulvibacter litoralis

Class: Amino-acid biosynthesis. Proteins placed by automatic annotation (unreviewed entries).

Sub-pathway: N(2)-acetyl-L-ornithine from L-glutamate
Step 2 of 4: acetylglutamate kinase (EC 2.7.2.8). Genes: argB (SAMN05421855_102546, A0A1G7FGE0)
  N-acetyl-L-glutamate + ATP = N-acetyl-L-glutamyl 5-phosphate + ADP [RHEA:14629]
Step 3 of 4: N-acetyl-gamma-glutamyl-phosphate reductase (EC 1.2.1.38). Genes: argC (SAMN05421855_102541, A0A1G7FG05)
  N-acetyl-L-glutamate 5-semialdehyde + phosphate + NADP(+) = N-acetyl-L-glutamyl 5-phosphate + NADPH + H(+) [RHEA:21588]

Sub-pathway: carbamoyl phosphate from bicarbonate
Step 1 of 1: carbamoyl-phosphate synthase (glutamine-hydrolyzing) (EC 6.3.5.5). Genes: carA (SAMN05421855_10159, A0A1G7BWI2)
  hydrogencarbonate + L-glutamine + 2 ATP + H2O = carbamoyl phosphate + L-glutamate + 2 ADP + phosphate + 2 H(+) [RHEA:18633]
  L-glutamine + H2O = L-glutamate + NH4(+) [RHEA:15889]

Sub-pathway: L-arginine from L-ornithine and carbamoyl phosphate
Step 3 of 3: argininosuccinate lyase (EC 4.3.2.1). Genes: argH (SAMN05421855_102548, A0A1G7FHI1)
  2-(N(omega)-L-arginino)succinate = fumarate + L-arginine [RHEA:24020]

Not placed at a step:
Member: N-succinylornithine carbamoyltransferase (EC 2.1.3.11). Genes: argF' (SAMN05421855_102545, A0A1G7FG88)
  N(2)-succinyl-L-ornithine + carbamoyl phosphate = N(2)-succinyl-L-citrulline + phosphate + H(+) [RHEA:25884]
Other members. Genes: SAMN05421855_102540 (A0A1G7FG32)
